MapMan bin: Cell cycle organisation > mitosis and meiosis > chromosome segregation > centromere assembly and maintenance > centromere maintenance factor (GIP)
Species: Oryza sativa ssp. indica
Database: MapMan bin assignment (PLAZA 5.0)
Identifier: 13.3.2.2.2
Parent bin: Cell cycle organisation > mitosis and meiosis > chromosome segregation > centromere assembly and maintenance

Genes assigned to this bin (3):
- OsR498G0307298400.01
- OsR498G0306281600.01
- OsR498G0306281400.01
